Organism: Mus musculus
Source: Rat Genome Database disease ontology annotations
Evidence codes: ISO sequence orthology

Genes annotated directly (2):
- Ephx1 (epoxide hydrolase 1, microsomal): ISO PMID:6133380
- Ggt1 (gamma-glutamyltransferase 1): ISO PMID:6133380

Disease: aflatoxins-related hepatocellular carcinoma
A hepatocellular carcinoma that develops following exposure to aflatoxin.
Identifier: DOID:5022
Parent terms: is a hepatocellular carcinoma
